# Asthma - Molossus molossus (Pallas's mastiff bat)
KEGG pathway mmf05310
Organism: Molossus molossus (Pallas's mastiff bat) (Eukaryotes > Animals > Mammals > Chiroptera)
Projected from a reference pathway through KEGG orthologs, so not all of it need apply to this organism.
Class: Human Diseases > Immune disease

Interactions and regulation (reference wiring, genes placed by orthology):
* 118616804 [MHC2] group (118616804 [MHC2], 118620843 [MHC2], 118620932 [MHC2], 118620976 [MHC2], 118620987 [MHC2], 118621079 [MHC2], 118621122 [MHC2], 118621193 [MHC2], 118621486 [MHC2], 118621915 [MHC2], 118622019 [MHC2]) activates 118629905 [TRAV]/118619714 [TRBV].
* CD40LG activates CD40.

Genes:
* TNF (118621647): tumor necrosis factor [K03156]
* CD40 (118618725): tumor necrosis factor receptor superfamily member 5 isoform X1 [K03160]
* CD40LG (118636408): CD40 ligand [K03161]
* IL5 (118643573): interleukin-5 [K05428]
* IL4 (118616277): interleukin-4 [K05430]
* IL9 (118643740): interleukin-9 [K05432]
* IL13 (118616327): interleukin-13 [K05435]
* IL10 (118637558): interleukin-10 [K05443]
* 118616804: MHC class II antigen [K06752]
* 118620843: MHC class II antigen [K06752]
* 118620932: MHC class II antigen [K06752]
* 118620976: MHC class II antigen [K06752]
* 118620987: MHC class II antigen [K06752]
* 118621079: MHC class II antigen [K06752]
* 118621122: MHC class II antigen [K06752]
* 118621193: MHC class II antigen [K06752]
* 118621486: MHC class II antigen [K06752]
* 118621915: MHC class II antigen [K06752]
* 118622019: MHC class II antigen [K06752]
* FCER1G (118637357): high affinity immunoglobulin epsilon receptor subunit gamma [K07983]
* FCER1A (118637350): high affinity immunoglobulin epsilon receptor subunit alpha [K08089]
* MS4A2 (118628237): high affinity immunoglobulin epsilon receptor subunit beta [K08090]
* 118629905: T cell receptor alpha chain MC.7.G5-like [K10784]
* 118619714: uncharacterized protein LOC118619714 [K10785]
* EPX (118634468): eosinophil peroxidase [K10788; EC 1.11.1.7]
* 118634641: C-C motif chemokine 11 [K16597]
